Prephenate biosynthesis in Chimaeribacter arupi

Class: Metabolic intermediate biosynthesis. Proteins placed by automatic annotation (unreviewed entries).

Sub-pathway: prephenate from chorismate
Step 1 of 1: chorismate mutase (EC 5.4.99.5); prephenate dehydrogenase (EC 1.3.1.12). Genes: tyrA (CYR34_15325, A0A2N5EK96)
  chorismate = prephenate [RHEA:13897]
  prephenate + NAD(+) = 3-(4-hydroxyphenyl)pyruvate + CO2 + NADH [RHEA:13869]
Step 1 of 1: chorismate mutase (EC 5.4.99.5); prephenate dehydratase (EC 4.2.1.51). Genes: pheA (CYR34_15320, A0A2N5EK82)
  chorismate = prephenate [RHEA:13897]
  prephenate + H(+) = 3-phenylpyruvate + CO2 + H2O [RHEA:21648]
